A KEGG organism pathway
Organism: Arcobacter aquimarinus (Prokaryotes > Bacteria > Campylobacterota > Arcobacter)
The steps and any description are KEGG's general ones. This genome's genes are matched to them by orthology.

[Reactions]
* 2-Hydroxy-2,4-pentadienoate => 4-Hydroxy-2-oxopentanoate. 2-Hydroxy-2,4-pentadienoate + H2O <=> 4-Hydroxy-2-oxopentanoate (R02601, EC 4.2.1.80). Catalysed by 2-oxopent-4-enoate/cis-2-oxohex-4-enoate hydratase: dmpE (AAQM_0980).
* 4-Hydroxy-2-oxopentanoate => Pyruvate + Acetaldehyde. Acetaldehyde + Pyruvate <=> 4-Hydroxy-2-oxopentanoate (R00750, EC 4.1.3.39). Catalysed by 4-hydroxy 2-oxovalerate aldolase: AAQM_1697; 4-hydroxy-2-oxovalerate/4-hydroxy-2-oxohexanoate aldolase: dmpG (AAQM_0982).
* Acetaldehyde => Acetyl-CoA. Acetaldehyde + CoA + NAD+ <=> Acetyl-CoA + NADH + H+ (R00228, EC 1.2.1.10). Catalysed by acetaldehyde/propanal dehydrogenase: dmpF (AAQM_0981).
* 2-Hydroxymuconate <=> gamma-Oxalocrotonate (R03966, EC 5.3.2.6). Catalysed by 4-oxalocrotonate tautomerase: AAQM_0894, dmpI (AAQM_0984).
* gamma-Oxalocrotonate => 2-Hydroxy-2,4-pentadienoate. gamma-Oxalocrotonate <=> 2-Hydroxy-2,4-pentadienoate + CO2 (R02602, EC 4.1.1.77). Catalysed by 2-oxo-3-hexenedioate decarboxylase: dmpH (AAQM_0983).

Name of this pathway: Dioxin degradation - Arcobacter aquimarinus
KEGG pathway aaqi00621
Class: Metabolism > Xenobiotics biodegradation and metabolism
